EMBL GEMs Streptomyces katrae S3: Fatty acid activation
Organism: Streptomyces katrae S3
4 reactions and 7 genes.
The model file names no subsystems; reactions are grouped by the subsystem or pathway that their identifiers have in BiGG, VMH, KEGG or MetaCyc, so a group may be only a fragment of its pathway.

1. Fatty acid  CoA ligase  hexadecanoate, EC 6.2.1.3
   ATP + CoA + Hexadecanoate (n-C16:0) → AMP + Palmitoyl-CoA (n-C16:0CoA) + Diphosphate  (cytosol)
   Genes: WP_079424240.1 or WP_079425367.1 or WP_079426859.1 or WP_079427811.1 or WP_079429145.1 or WP_079430939.1 or WP_079432271.1

2. Fatty acid  CoA ligase  hexadecenoate
   ATP + CoA + Hexadecenoate (n-C16:1) → AMP + Hexadecenoyl-CoA (n-C16:1CoA) + Diphosphate  (cytosol)
   Genes: WP_079424240.1 or WP_079425367.1 or WP_079430939.1

3. Fatty acid  CoA ligase  octadecanoate, EC 6.2.1.3
   ATP + CoA + Octadecanoate (n-C18:0) → AMP + Diphosphate + Stearoyl-CoA (n-C18:0CoA)  (cytosol)
   Genes: WP_079429145.1

4. Fatty acid  CoA ligase  octadecenoate
   ATP + CoA + Octadecenoate (n-C18:1) → AMP + Octadecenoyl-CoA (n-C18:1CoA) + Diphosphate  (cytosol)
   Genes: WP_079424240.1 or WP_079425367.1 or WP_079430939.1

Genes: WP_079424240.1, WP_079425367.1, WP_079426859.1, WP_079427811.1, WP_079429145.1, WP_079430939.1, WP_079432271.1